Fatty acid biosynthesis in Actinobacillus lignieresii

Class: Lipid metabolism. Proteins placed by automatic annotation (unreviewed entries).

Member: enoyl-[acyl-carrier-protein] reductase (NADH) (EC 1.3.1.9). Genes: fabI (NCTC4191_00615, A0A380TVB0)
  a 2,3-saturated acyl-[ACP] + NAD(+) = a (2E)-enoyl-[ACP] + NADH + H(+) [RHEA:10240]
Member: beta-ketoacyl-[acyl-carrier-protein] synthase III (EC 2.3.1.180). Genes: fabH (NCTC4191_01541, A0A380U1X8)
  malonyl-[ACP] + acetyl-CoA + H(+) = 3-oxobutanoyl-[ACP] + CO2 + CoA [RHEA:12080]
Member: 3-hydroxyacyl-[acyl-carrier-protein] dehydratase (EC 4.2.1.59); trans-2-decenoyl-[acyl-carrier-protein] isomerase (EC 5.3.3.14). Genes: fabA (NCTC4191_02089, A0A380U411)
  a (3R)-hydroxyacyl-[ACP] = a (2E)-enoyl-[ACP] + H2O [RHEA:13097]
  (3R)-hydroxydecanoyl-[ACP] = (2E)-decenoyl-[ACP] + H2O [RHEA:41860]
  (2E)-decenoyl-[ACP] = (3Z)-decenoyl-[ACP] [RHEA:23568]
Member: 3-oxoacyl-[acyl-carrier-protein] reductase (EC 1.1.1.100). Genes: fabG_2 (NCTC4191_02204, A0A380U4Z4)
  a (3R)-hydroxyacyl-[ACP] + NADP(+) = a 3-oxoacyl-[ACP] + NADPH + H(+) [RHEA:17397]
Member: beta-ketoacyl-[acyl-carrier-protein] synthase I (EC 2.3.1.41). Genes: fabB (NCTC4191_00246, A0A380TQY7)
  a fatty acyl-[ACP] + malonyl-[ACP] + H(+) = a 3-oxoacyl-[ACP] + holo-[ACP] + CO2 [RHEA:22836]
  (3Z)-decenoyl-[ACP] + malonyl-[ACP] + H(+) = 3-oxo-(5Z)-dodecenoyl-[ACP] + holo-[ACP] + CO2 [RHEA:54940]
Other members. Genes: acpP (NCTC4191_02007, A0A380U3J9), accB (NCTC4191_02077, A0A380U3X9)
